A KEGG organism pathway
Organism: Corynebacterium uberis (Prokaryotes > Bacteria > Actinomycetota > Corynebacterium)
The steps and any description are KEGG's general ones. This genome's genes are matched to them by orthology.
Only part of this genome's gene assignments is listed here.

[Reaction sequence 1 (genes listed for only part of it)]
Step 1: Phosphoenolpyruvate + D-Erythrose 4-phosphate => 2-Dehydro-3-deoxy-D-arabino-heptonate 7-phosphate. Phosphoenolpyruvate + D-Erythrose 4-phosphate + H2O <=> 2-Dehydro-3-deoxy-D-arabino-heptonate 7-phosphate + Orthophosphate (R01826, EC 2.5.1.54). Catalysed by 3-deoxy-7-phosphoheptulonate synthase: LH390_07700.
Step 2: 2-Dehydro-3-deoxy-D-arabino-heptonate 7-phosphate => 3-Dehydroquinate. 2-Dehydro-3-deoxy-D-arabino-heptonate 7-phosphate <=> 3-Dehydroquinate + Orthophosphate (R03083, EC 4.2.3.4). Catalysed by 3-dehydroquinate synthase: aroB (LH390_06265).
Step 3: 3-Dehydroquinate <=> 3-Dehydroshikimate. 3-Dehydroquinate <=> 3-Dehydroshikimate + H2O (R03084, EC 4.2.1.10). Catalysed by 3-dehydroquinate dehydratase II: aroQ (LH390_06260).
Step 4: 3-Dehydroshikimate <=> Shikimate. Reaction R02413.
Step 5: Shikimate => Shikimate 3-phosphate. ATP + Shikimate <=> ADP + Shikimate 3-phosphate (R02412, EC 2.7.1.71). Catalysed by shikimate kinase: LH390_06270.
Step 6: Shikimate 3-phosphate <=> 5-O-(1-Carboxyvinyl)-3-phosphoshikimate. Phosphoenolpyruvate + Shikimate 3-phosphate <=> Orthophosphate + 5-O-(1-Carboxyvinyl)-3-phosphoshikimate (R03460, EC 2.5.1.19). Catalysed by 3-phosphoshikimate 1-carboxyvinyltransferase: aroA (LH390_02845).
Step 7: 5-O-(1-Carboxyvinyl)-3-phosphoshikimate => Chorismate. 5-O-(1-Carboxyvinyl)-3-phosphoshikimate <=> Chorismate + Orthophosphate (R01714, EC 4.2.3.5). Catalysed by chorismate synthase: aroC (LH390_06275).

[Reaction sequence 2]
Step 1: Chorismate => Anthranilate. Chorismate + Ammonia <=> Anthranilate + Pyruvate + H2O (R00985, EC 4.1.3.27). Catalysed by anthranilate synthase component I: LH390_11390; anthranilate synthase component II: LH390_11395. Alternatively: Chorismate + L-Glutamine <=> Anthranilate + Pyruvate + L-Glutamate (R00986, EC 4.1.3.27). Catalysed by anthranilate synthase component I: LH390_11390; anthranilate synthase component II: LH390_11395.
Step 2: Anthranilate <=> N-(5-Phospho-D-ribosyl)anthranilate. N-(5-Phospho-D-ribosyl)anthranilate + Diphosphate <=> Anthranilate + 5-Phospho-alpha-D-ribose 1-diphosphate (R01073, EC 2.4.2.18). Catalysed by anthranilate phosphoribosyltransferase: trpD (LH390_11400).
Step 3: N-(5-Phospho-D-ribosyl)anthranilate <=> 1-(2-Carboxyphenylamino)-1-deoxy-D-ribulose 5-phosphate (R03509, EC 5.3.1.24). Catalysed by indole-3-glycerol phosphate synthase / phosphoribosylanthranilate isomerase: trpCF (LH390_11405); phosphoribosyl isomerase A: priA (LH390_07325).
Step 4: 1-(2-Carboxyphenylamino)-1-deoxy-D-ribulose 5-phosphate <=> Indoleglycerol phosphate. 1-(2-Carboxyphenylamino)-1-deoxy-D-ribulose 5-phosphate <=> Indoleglycerol phosphate + CO2 + H2O (R03508, EC 4.1.1.48). Catalysed by indole-3-glycerol phosphate synthase: LH390_07300; indole-3-glycerol phosphate synthase / phosphoribosylanthranilate isomerase: trpCF.
Step 5: Indoleglycerol phosphate <=> L-Tryptophan. L-Serine + Indoleglycerol phosphate <=> L-Tryptophan + D-Glyceraldehyde 3-phosphate + H2O (R02722, EC 4.2.1.20). Catalysed by tryptophan synthase alpha chain: trpA (LH390_11415); tryptophan synthase beta chain: trpB (LH390_11410).

[Reaction sequence 3]
Step 1: Chorismate <=> Prephenate (R01715, EC 5.4.99.5). Catalysed by chorismate mutase: LH390_03250.
Step 2: Prephenate => Phenylpyruvate. Prephenate <=> Phenylpyruvate + H2O + CO2 (R01373, EC 4.2.1.51). Catalysed by prephenate dehydratase: pheA (LH390_10975).
Step 3: Phenylpyruvate <=> L-Phenylalanine. L-Phenylalanine + 2-Oxoglutarate <=> Phenylpyruvate + L-Glutamate (R00694, EC 2.6.1.9). Catalysed by histidinol-phosphate aminotransferase: hisC (LH390_00620), LH390_07350.

[Reaction sequence 4]
Step 1: Chorismate <=> Prephenate. Reaction R01715 (LH390_03250), as in step 1 of reaction sequence 3.
Step 2: Prephenate <=> 3-(4-Hydroxyphenyl)pyruvate. Prephenate + NAD+ <=> 3-(4-Hydroxyphenyl)pyruvate + CO2 + NADH + H+ (R01728, EC 1.3.1.12). Catalysed by prephenate dehydrogenase: LH390_00650.
Step 3: 3-(4-Hydroxyphenyl)pyruvate <=> L-Tyrosine. L-Tyrosine + 2-Oxoglutarate <=> 3-(4-Hydroxyphenyl)pyruvate + L-Glutamate (R00734, EC 2.6.1.9). Catalysed by histidinol-phosphate aminotransferase: hisC, LH390_07350.

[Further reactions]
- L-Arogenate => L-Phenylalanine. L-Arogenate <=> L-Phenylalanine + H2O + CO2 (R00691, EC 4.2.1.51). Catalysed by prephenate dehydratase: pheA.
- Indoleglycerol phosphate <=> Indole. Indoleglycerol phosphate <=> Indole + D-Glyceraldehyde 3-phosphate (R02340, EC 4.2.1.20). Catalysed by tryptophan synthase alpha chain: trpA; tryptophan synthase beta chain: trpB.
- Indole => L-Tryptophan. L-Serine + Indole <=> L-Tryptophan + H2O (R00674, EC 4.2.1.20). Catalysed by tryptophan synthase alpha chain: trpA; tryptophan synthase beta chain: trpB.

The pathway described above: Phenylalanine, tyrosine and tryptophan biosynthesis - Corynebacterium uberis
KEGG pathway cuw00400
Class: Metabolism > Amino acid metabolism

[Modules complete in this genome]
- Shikimate pathway, phosphoenolpyruvate + erythrose-4P => chorismate (M00022)
- Tryptophan biosynthesis, chorismate => tryptophan (M00023)
